Methylmalonic Aciduria and Homocystinuria, cblJ Type
Mus musculus, Rat Genome Database disease ontology annotations

Identifier: DOID:9005863
Synonyms: ABCD4-RELATED CONDITION; MAHCJ; METHYLMALONIC ACIDEMIA WITH HOMOCYSTINURIA, TYPE CBLJ
Parent terms: is a Methylmalonic Aciduria and Homocystinuria
Evidence codes: ISO sequence orthology

Genes annotated directly (1):
- Abcd4 (ATP-binding cassette, sub-family D member 4): ISO from OMIM; ISO from ClinVar PMID:16199547
